One subsystem of AGORA2 Dorea longicatena ERR1022309, a genome-scale metabolic model of Dorea longicatena ERR1022309, version 2.01: 5 reactions and 15 genes.

1. b-galactosidase, EC 3.2.1.23
   H2O + Lactose -> D-Galactose + D-glucose  (cytosol)
   Genes: ERR1022309.contigs.RAST.CDS.2543 or (ERR1022309.contigs.RAST.CDS.8 or ERR1022309.contigs.RAST.CDS.2081 or ERR1022309.contigs.RAST.CDS.1952 or ERR1022309.contigs.RAST.CDS.754 or ERR1022309.contigs.RAST.CDS.2574 or ERR1022309.contigs.RAST.CDS.1955 or ERR1022309.contigs.RAST.CDS.828) or ERR1022309.contigs.RAST.CDS.2544
   MetaNetX MNXR93705

2. Galactokinase, EC 2.7.1.6
   ATP + D-Galactose -> ADP + D-galactopyranose 1-phosphate + H+  (cytosol)
   Genes: ERR1022309.contigs.RAST.CDS.2137
   MetaNetX MNXR32659

3. Galactose-1-Phosphate Uridylyltransferase, EC 2.7.7.10, 2.7.7.64
   D-galactopyranose 1-phosphate + H+ + UTP <-> Diphosphate + UDP-D-galactose(2-)  (cytosol)
   Genes: ERR1022309.contigs.RAST.CDS.2136
   Rhea 14212; KEGG R00502; MetaNetX MNXR100014

4. UDPglucose 4-Epimerase, EC 5.1.3.2
   UDPglucose <-> UDP-D-galactose(2-)  (cytosol)
   Genes: ERR1022309.contigs.RAST.CDS.54 or ERR1022309.contigs.RAST.CDS.1741 or ERR1022309.contigs.RAST.CDS.96 or ERR1022309.contigs.RAST.CDS.1710
   KEGG R00291; MetaNetX MNXR105057

5. UDPglucose-Hexose-1-Phosphate Uridylyltransferase, EC 2.7.7.12
   D-galactopyranose 1-phosphate + UDPglucose <-> D-Glucose 1-phosphate + UDP-D-galactose(2-)  (cytosol)
   KEGG R00955; MetaNetX MNXR105090

Subsystem: Galactose metabolism